MapMan bin: Protein biosynthesis > organelle machinery > plastidial ribosome > large ribosomal subunit proteome > component psRPL35
Species: Populus trichocarpa
Database: MapMan bin assignment (PLAZA 5.0)
Identifier: 17.7.2.1.30
Parent bin: Protein biosynthesis > organelle machinery > plastidial ribosome > large ribosomal subunit proteome

Genes assigned to this bin (1):
- LOC7493377 (50S ribosomal protein L35, chloroplastic)
